A KEGG organism pathway
Organism: Corynebacterium macginleyi (Prokaryotes > Bacteria > Actinomycetota > Corynebacterium)
Genes are placed on KEGG's reference pathway by orthology. The organism may not use every step.

[Reaction sequence 1]
1. 5-Phospho-alpha-D-ribose 1-diphosphate + L-Glutamine => 5-Phosphoribosylamine. 5-Phosphoribosylamine + Diphosphate + L-Glutamate <=> L-Glutamine + 5-Phospho-alpha-D-ribose 1-diphosphate + H2O (R01072, EC 2.4.2.14). Catalysed by amidophosphoribosyltransferase: GWO64_010190.
2. 5-Phosphoribosylamine => 5'-Phosphoribosylglycinamide. ATP + 5-Phosphoribosylamine + Glycine <=> ADP + Orthophosphate + 5'-Phosphoribosylglycinamide (R04144, EC 6.3.4.13). Catalysed by phosphoribosylamine---glycine ligase: purD (GWO64_010295).
3. 5'-Phosphoribosylglycinamide => 5'-Phosphoribosyl-N-formylglycinamide. 10-Formyltetrahydrofolate + 5'-Phosphoribosylglycinamide <=> Tetrahydrofolate + 5'-Phosphoribosyl-N-formylglycinamide (R04325, EC 2.1.2.2). Catalysed by phosphoribosylglycinamide formyltransferase 1: GWO64_008435. Alternatively: Formate + ATP + 5'-Phosphoribosylglycinamide <=> ADP + Orthophosphate + 5'-Phosphoribosyl-N-formylglycinamide (R06974, EC 6.3.1.21). Catalysed by phosphoribosylglycinamide formyltransferase 2: purT (GWO64_010760).
4. 5'-Phosphoribosyl-N-formylglycinamide => 2-(Formamido)-N1-(5'-phosphoribosyl)acetamidine. ATP + 5'-Phosphoribosyl-N-formylglycinamide + L-Glutamine + H2O <=> ADP + Orthophosphate + 2-(Formamido)-N1-(5'-phosphoribosyl)acetamidine + L-Glutamate (R04463, EC 6.3.5.3). Catalysed by phosphoribosylformylglycinamidine synthase subunit PurS: purS (GWO64_010260); phosphoribosylformylglycinamidine synthase subunit PurQ / glutaminase: purQ (GWO64_010255); phosphoribosylformylglycinamidine synthase subunit PurL: purL (GWO64_010250).
5. 2-(Formamido)-N1-(5'-phosphoribosyl)acetamidine => Aminoimidazole ribotide. ATP + 2-(Formamido)-N1-(5'-phosphoribosyl)acetamidine <=> ADP + Orthophosphate + Aminoimidazole ribotide (R04208, EC 6.3.3.1). Catalysed by phosphoribosylformylglycinamidine cyclo-ligase: GWO64_010185.
6. Aminoimidazole ribotide => 5-Carboxyamino-1-(5-phospho-D-ribosyl)imidazole. ATP + Aminoimidazole ribotide + HCO3- <=> ADP + Orthophosphate + 5-Carboxyamino-1-(5-phospho-D-ribosyl)imidazole (R07404, EC 6.3.4.18). Catalysed by 5-(carboxyamino)imidazole ribonucleotide synthase: GWO64_009660.
7. 5-Carboxyamino-1-(5-phospho-D-ribosyl)imidazole <=> 1-(5-Phospho-D-ribosyl)-5-amino-4-imidazolecarboxylate (R07405, EC 5.4.99.18). Catalysed by 5-(carboxyamino)imidazole ribonucleotide mutase: purE (GWO64_009655).
8. 1-(5-Phospho-D-ribosyl)-5-amino-4-imidazolecarboxylate <=> 1-(5'-Phosphoribosyl)-5-amino-4-(N-succinocarboxamide)-imidazole. ATP + 1-(5-Phospho-D-ribosyl)-5-amino-4-imidazolecarboxylate + L-Aspartate <=> ADP + Orthophosphate + 1-(5'-Phosphoribosyl)-5-amino-4-(N-succinocarboxamide)-imidazole (R04591, EC 6.3.2.6). Catalysed by phosphoribosylaminoimidazole-succinocarboxamide synthase: GWO64_010285.
9. 1-(5'-Phosphoribosyl)-5-amino-4-(N-succinocarboxamide)-imidazole <=> 1-(5'-Phosphoribosyl)-5-amino-4-imidazolecarboxamide. 1-(5'-Phosphoribosyl)-5-amino-4-(N-succinocarboxamide)-imidazole <=> Fumarate + 1-(5'-Phosphoribosyl)-5-amino-4-imidazolecarboxamide (R04559, EC 4.3.2.2). Catalysed by adenylosuccinate lyase: GWO64_010290.
10. 1-(5'-Phosphoribosyl)-5-amino-4-imidazolecarboxamide => 1-(5'-Phosphoribosyl)-5-formamido-4-imidazolecarboxamide. 10-Formyltetrahydrofolate + 1-(5'-Phosphoribosyl)-5-amino-4-imidazolecarboxamide <=> Tetrahydrofolate + 1-(5'-Phosphoribosyl)-5-formamido-4-imidazolecarboxamide (R04560, EC 2.1.2.3). Catalysed by phosphoribosylaminoimidazolecarboxamide formyltransferase / IMP cyclohydrolase: purH (GWO64_008430).
11. 1-(5'-Phosphoribosyl)-5-formamido-4-imidazolecarboxamide <=> IMP. IMP + H2O <=> 1-(5'-Phosphoribosyl)-5-formamido-4-imidazolecarboxamide (R01127, EC 3.5.4.10). Catalysed by phosphoribosylaminoimidazolecarboxamide formyltransferase / IMP cyclohydrolase: purH.

[Reaction sequence 2]
1. IMP => Xanthosine 5'-phosphate. IMP + NAD+ + H2O <=> Xanthosine 5'-phosphate + NADH + H+ (R01130, EC 1.1.1.205). Catalysed by IMP dehydrogenase: guaB (GWO64_002565), GWO64_002570.
2. Xanthosine 5'-phosphate => GMP. ATP + Xanthosine 5'-phosphate + Ammonia <=> AMP + Diphosphate + GMP (R01230, EC 6.3.5.2). Catalysed by GMP synthase (glutamine-hydrolysing): guaA (GWO64_002575). Alternatively: ATP + Xanthosine 5'-phosphate + L-Glutamine + H2O <=> AMP + Diphosphate + GMP + L-Glutamate (R01231, EC 6.3.5.2). Catalysed by GMP synthase (glutamine-hydrolysing): guaA.
3. GMP <=> GDP. ATP + GMP <=> ADP + GDP (R00332, EC 2.7.4.8). Catalysed by guanylate kinase: gmk (GWO64_005755).
4. GDP <=> GTP. ATP + GDP <=> ADP + GTP (R00330, EC 2.7.4.6). Catalysed by nucleoside-diphosphate kinase: ndk (GWO64_003280).

[Reaction sequence 3]
1. IMP => N6-(1,2-Dicarboxyethyl)-AMP. GTP + IMP + L-Aspartate <=> GDP + Orthophosphate + N6-(1,2-Dicarboxyethyl)-AMP (R01135, EC 6.3.4.4). Catalysed by adenylosuccinate synthase: GWO64_010805.
2. N6-(1,2-Dicarboxyethyl)-AMP => AMP. N6-(1,2-Dicarboxyethyl)-AMP <=> Fumarate + AMP (R01083, EC 4.3.2.2). Catalysed by adenylosuccinate lyase: GWO64_010290.
3. AMP <=> ADP. ATP + AMP <=> 2 ADP (R00127, EC 2.7.4.3). Catalysed by adenylate kinase: GWO64_002330.
4. ADP <=> ATP. ATP + NDP <=> ADP + Nucleoside triphosphate (R00331, EC 2.7.4.6). Catalysed by nucleoside-diphosphate kinase: ndk.

[Reaction sequence 4]
1. ADP => dADP. dADP + Thioredoxin disulfide + H2O <=> Thioredoxin + ADP (R02017, EC 1.17.4.1). Catalysed by ribonucleoside-diphosphate reductase alpha chain: nrdE (GWO64_002730); ribonucleoside-diphosphate reductase beta chain: nrdF (GWO64_002740), nrdF (GWO64_011725).
2. dADP <=> dATP. ATP + dADP <=> ADP + dATP (R01137, EC 2.7.4.6). Catalysed by nucleoside-diphosphate kinase: ndk.
3. New starting compound: GDP => dGDP. dGDP + Thioredoxin disulfide + H2O <=> GDP + Thioredoxin (R02019, EC 1.17.4.1). Catalysed by ribonucleoside-diphosphate reductase alpha chain: nrdE; ribonucleoside-diphosphate reductase beta chain: nrdF.
4. dGDP <=> dGTP. ATP + dGDP <=> ADP + dGTP (R01857, EC 2.7.4.6). Catalysed by nucleoside-diphosphate kinase: ndk.
5. New starting compound: CDP => dCDP. dCDP + Thioredoxin disulfide + H2O <=> Thioredoxin + CDP (R02024, EC 1.17.4.1). Catalysed by ribonucleoside-diphosphate reductase alpha chain: nrdE; ribonucleoside-diphosphate reductase beta chain: nrdF.
6. dCDP => dCTP. ATP + dCDP <=> ADP + dCTP (R02326, EC 2.7.4.6). Catalysed by nucleoside-diphosphate kinase: ndk.
7. New starting compound: UDP => dUDP. dUDP + Thioredoxin disulfide + H2O <=> Thioredoxin + UDP (R02018, EC 1.17.4.1). Catalysed by ribonucleoside-diphosphate reductase alpha chain: nrdE; ribonucleoside-diphosphate reductase beta chain: nrdF.
8. dUDP => dUTP. ATP + dUDP <=> ADP + dUTP (R02331, EC 2.7.4.6). Catalysed by nucleoside-diphosphate kinase: ndk.

[Reaction sequence 5 (genes listed for only part of it)]
1. AMP => IMP. Reaction R00181. No gene is listed for this step.
2. IMP => Inosine. IMP + H2O <=> Inosine + Orthophosphate (R01126, EC 3.1.3.5). Catalysed by 5'-nucleotidase: GWO64_005500; 5'-nucleotidase: GWO64_003845.
3. From the substrate of step 1: AMP => Adenosine. AMP + H2O <=> Adenosine + Orthophosphate (R00183, EC 3.1.3.5). Catalysed by 5'-nucleotidase: GWO64_005500; 5'-nucleotidase: GWO64_003845.
4. Adenosine => Inosine. Adenosine + H2O <=> Inosine + Ammonia (R01560, EC 3.5.4.4). Catalysed by adenosine deaminase: GWO64_009840; purine-nucleoside/S-methyl-5'-thioadenosine phosphorylase / adenosine deaminase: pgeF (GWO64_004295).
5. Inosine <=> Hypoxanthine. Inosine + Orthophosphate <=> Hypoxanthine + alpha-D-Ribose 1-phosphate (R01863, EC 2.4.2.1). Catalysed by purine-nucleoside phosphorylase: deoD (GWO64_001890); purine-nucleoside/S-methyl-5'-thioadenosine phosphorylase / adenosine deaminase: pgeF.
6. Hypoxanthine => Xanthine. Reaction R01768 or R01769. No gene is listed for this step.
7. Xanthine => Urate. Reaction R02103 or R02107. No gene is listed for this step.

[Reaction sequence 6 (genes listed for only part of it)]
1. GMP => Guanosine. GMP + H2O <=> Guanosine + Orthophosphate (R01227, EC 3.1.3.5). Catalysed by 5'-nucleotidase: GWO64_005500; 5'-nucleotidase: GWO64_003845.
2. Guanosine <=> Guanine. Guanosine + Orthophosphate <=> Guanine + alpha-D-Ribose 1-phosphate (R02147, EC 2.4.2.1). Catalysed by purine-nucleoside phosphorylase: deoD; purine-nucleoside/S-methyl-5'-thioadenosine phosphorylase / adenosine deaminase: pgeF.
3. Guanine => Xanthine. Reaction R01676. No gene is listed for this step.
4. Xanthine => Urate. Reaction R02103 or R02107. No gene is listed for this step.

[Further reactions]
- D-Ribose 5-phosphate => 5-Phospho-alpha-D-ribose 1-diphosphate. ATP + D-Ribose 5-phosphate <=> AMP + 5-Phospho-alpha-D-ribose 1-diphosphate (R01049, EC 2.7.6.1). Catalysed by ribose-phosphate pyrophosphokinase: GWO64_008090.
- 1-(5'-Phosphoribosyl)-5-amino-4-imidazolecarboxamide <=> 5-Amino-4-imidazolecarboxyamide. 1-(5'-Phosphoribosyl)-5-amino-4-imidazolecarboxamide + Diphosphate <=> 5-Amino-4-imidazolecarboxyamide + 5-Phospho-alpha-D-ribose 1-diphosphate (R04378, EC 2.4.2.7). Catalysed by adenine phosphoribosyltransferase: GWO64_005490.
- AMP => Adenine. AMP + H2O <=> Adenine + D-Ribose 5-phosphate (R00182, EC 3.2.2.4). Catalysed by AMP nucleosidase: amn (GWO64_000355).
- Hypoxanthine => IMP. IMP + Diphosphate <=> Hypoxanthine + 5-Phospho-alpha-D-ribose 1-diphosphate (R01132, EC 2.4.2.8). Catalysed by hypoxanthine phosphoribosyltransferase: hpt (GWO64_010530).
- Adenine <=> Deoxyadenosine. Deoxyadenosine + Orthophosphate <=> Adenine + 2-Deoxy-D-ribose 1-phosphate (R02557, EC 2.4.2.1). Catalysed by purine-nucleoside phosphorylase: deoD.
- dAMP <=> dADP. ATP + dAMP <=> ADP + dADP (R01547, EC 2.7.4.3). Catalysed by adenylate kinase: GWO64_002330.
- dAMP <=> Deoxyadenosine. dAMP + H2O <=> Deoxyadenosine + Orthophosphate (R02088, EC 3.1.3.5). Catalysed by 5'-nucleotidase: GWO64_005500; 5'-nucleotidase: GWO64_003845.
- Deoxyadenosine => Deoxyinosine. Deoxyadenosine + H2O <=> Deoxyinosine + Ammonia (R02556, EC 3.5.4.4). Catalysed by adenosine deaminase: GWO64_009840.
- Deoxyinosine <=> Hypoxanthine. Deoxyinosine + Orthophosphate <=> Hypoxanthine + 2-Deoxy-D-ribose 1-phosphate (R02748, EC 2.4.2.1). Catalysed by purine-nucleoside phosphorylase: deoD.
- AMP <=> Adenine. AMP + Diphosphate <=> Adenine + 5-Phospho-alpha-D-ribose 1-diphosphate (R00190, EC 2.4.2.7). Catalysed by adenine phosphoribosyltransferase: GWO64_005490.
- Inosine => Hypoxanthine. Inosine + H2O <=> Hypoxanthine + D-Ribose (R01770, EC 3.2.2.1, 3.2.2.2). Catalysed by purine nucleosidase: GWO64_005980; inosine/uridine nucleosidase: GWO64_009225.
- Adenosine => Adenine. Adenosine + H2O <=> Adenine + D-Ribose (R01245, EC 3.2.2.1). Catalysed by purine nucleosidase: GWO64_005980.
- Adenosine <=> Adenine. Adenosine + Orthophosphate <=> Adenine + alpha-D-Ribose 1-phosphate (R01561, EC 2.4.2.1). Catalysed by purine-nucleoside phosphorylase: deoD; purine-nucleoside/S-methyl-5'-thioadenosine phosphorylase / adenosine deaminase: pgeF.
- Xanthine => Xanthosine 5'-phosphate. Xanthosine 5'-phosphate + Diphosphate <=> Xanthine + 5-Phospho-alpha-D-ribose 1-diphosphate (R02142, EC 2.4.2.8). Catalysed by hypoxanthine phosphoribosyltransferase: hpt.
- Xanthosine 5'-phosphate => Xanthosine. Xanthosine 5'-phosphate + H2O <=> Xanthosine + Orthophosphate (R02719, EC 3.1.3.5). Catalysed by 5'-nucleotidase: GWO64_005500; 5'-nucleotidase: GWO64_003845.
- Xanthosine => Xanthine. Xanthosine + H2O <=> Xanthine + D-Ribose (R02143, EC 3.2.2.1). Catalysed by purine nucleosidase: GWO64_005980.
- Xanthosine <=> Xanthine. Xanthosine + Orthophosphate <=> Xanthine + alpha-D-Ribose 1-phosphate (R02297, EC 2.4.2.1). Catalysed by purine-nucleoside phosphorylase: deoD.
- ADP => P1,P4-Bis(5'-adenosyl)tetraphosphate. ADP + ATP <=> Orthophosphate + P1,P4-Bis(5'-adenosyl)tetraphosphate (R00126, EC 2.7.7.53). Catalysed by ATP adenylyltransferase: GWO64_005420.
- ATP => 3',5'-Cyclic AMP. ATP <=> 3',5'-Cyclic AMP + Diphosphate (R00089, EC 4.6.1.1). Catalysed by adenylate cyclase: GWO64_001215.
- Guanosine => Guanine. Guanosine + H2O <=> Guanine + D-Ribose (R01677, EC 3.2.2.1). Catalysed by purine nucleosidase: GWO64_005980.
- Guanine => GMP. GMP + Diphosphate <=> Guanine + 5-Phospho-alpha-D-ribose 1-diphosphate (R01229, EC 2.4.2.8). Catalysed by hypoxanthine phosphoribosyltransferase: hpt.
- dGTP => dGMP. dGTP + H2O <=> dGMP + Diphosphate (R01855, EC 3.6.1.-). Catalysed by XTP/dITP diphosphohydrolase: rdgB (GWO64_002805).
- dGMP <=> Deoxyguanosine. dGMP + H2O <=> Deoxyguanosine + Orthophosphate (R01968, EC 3.1.3.5). Catalysed by 5'-nucleotidase: GWO64_005500; 5'-nucleotidase: GWO64_003845.
- dGMP <=> dGDP. ATP + dGMP <=> ADP + dGDP (R02090, EC 2.7.4.8). Catalysed by guanylate kinase: gmk.
- N6-Succino-2-amino-2'-deoxyadenylate => dZMP. N6-Succino-2-amino-2'-deoxyadenylate <=> dZMP + Fumarate (R12851, EC 4.3.2.2). Catalysed by adenylosuccinate lyase: GWO64_010290.
- dZMP => dZDP. dZMP + ATP <=> dZDP + ADP (R12852, EC 2.7.4.8). Catalysed by guanylate kinase: gmk.
- dZDP => dZTP. dZDP + ATP <=> dZTP + ADP (R12853, EC 2.7.4.6). Catalysed by nucleoside-diphosphate kinase: ndk.
- Deoxyguanosine <=> Guanine. Deoxyguanosine + Orthophosphate <=> Guanine + 2-Deoxy-D-ribose 1-phosphate (R01969, EC 2.4.2.1). Catalysed by purine-nucleoside phosphorylase: deoD.
- dGTP => Deoxyguanosine. dGTP + H2O <=> Deoxyguanosine + Triphosphate (R01856, EC 3.1.5.1). Catalysed by dGTPase: GWO64_003695.
- GTP => Guanosine 3'-diphosphate 5'-triphosphate. ATP + GTP <=> AMP + Guanosine 3'-diphosphate 5'-triphosphate (R00429, EC 2.7.6.5). Catalysed by GTP diphosphokinase / guanosine-3',5'-bis(diphosphate) 3'-diphosphatase: GWO64_005495.
- Guanosine 3'-diphosphate 5'-triphosphate <=> Guanosine 3',5'-bis(diphosphate). Guanosine 3'-diphosphate 5'-triphosphate + H2O <=> Guanosine 3',5'-bis(diphosphate) + Orthophosphate (R03409, EC 3.6.1.11, 3.6.1.40). Catalysed by exopolyphosphatase / guanosine-5'-triphosphate,3'-diphosphate pyrophosphatase: GWO64_001475, GWO64_007975.
- Guanosine 3',5'-bis(diphosphate) <=> GDP. Guanosine 3',5'-bis(diphosphate) + H2O <=> GDP + Diphosphate (R00336, EC 3.1.7.2). Catalysed by GTP diphosphokinase / guanosine-3',5'-bis(diphosphate) 3'-diphosphatase: GWO64_005495.
- GTP => 3',5'-Cyclic GMP. GTP <=> 3',5'-Cyclic GMP + Diphosphate (R00434, EC 4.6.1.1). Catalysed by adenylate cyclase: GWO64_001215.
- IDP <=> ITP. ATP + IDP <=> ADP + ITP (R00722, EC 2.7.4.6). Catalysed by nucleoside-diphosphate kinase: ndk.
- ITP => IMP. ITP + H2O <=> IMP + Diphosphate (R00720, EC 3.6.1.66). Catalysed by XTP/dITP diphosphohydrolase: rdgB.
- XTP => Xanthosine 5'-phosphate. XTP + H2O <=> Xanthosine 5'-phosphate + Diphosphate (R02720, EC 3.6.1.66). Catalysed by XTP/dITP diphosphohydrolase: rdgB.
- dIDP <=> dITP. ATP + dIDP <=> ADP + dITP (R03530, EC 2.7.4.6). Catalysed by nucleoside-diphosphate kinase: ndk.
- dITP => 2'-Deoxyinosine 5'-phosphate. dITP + H2O <=> 2'-Deoxyinosine 5'-phosphate + Diphosphate (R03531, EC 3.6.1.66). Catalysed by XTP/dITP diphosphohydrolase: rdgB.
- Sulfate => Adenylyl sulfate. ATP + Sulfate <=> Diphosphate + Adenylyl sulfate (R00529, EC 2.7.7.4). Catalysed by sulfate adenylyltransferase subunit 1: GWO64_010980; sulfate adenylyltransferase subunit 2: GWO64_010985.
- Adenylyl sulfate => P1,P4-Bis(5'-adenosyl)tetraphosphate. Adenylyl sulfate + ATP <=> Sulfate + P1,P4-Bis(5'-adenosyl)tetraphosphate (R01618, EC 2.7.7.53). Catalysed by ATP adenylyltransferase: GWO64_005420.

The pathway described above: Purine metabolism - Corynebacterium macginleyi
KEGG pathway cmf00230
Class: Metabolism > Nucleotide metabolism

[Modules complete in this genome]
- De novo purine biosynthesis, PRPP + glutamine => IMP (M00048)
- Adenine ribonucleotide biosynthesis, IMP => ADP,ATP (M00049)
- Guanine ribonucleotide biosynthesis, IMP => GDP,GTP (M00050)
- Deoxyribonucleotide biosynthesis, ADP/GDP/CDP/UDP => dATP/dGTP/dCTP/dUTP (M00053)
- PRPP biosynthesis, ribose-5P => PRPP (M00005)
